Pantothenate/CoA biosynthesis in Thermodesulfatator indicus DSM 15286

Genome GCF_000217795.1 (Thermodesulfobacteriota); 6 of 13 orthologous groups present.

- PanB, Ketopantoate hydroxymethyltransferase (COG0413; EC 2.1.2.11): THEIN_RS03755 (WP_013907370.1, 284 aa)
- PanD, Aspartate 1-decarboxylase (COG0853; EC 4.1.1.11): THEIN_RS01520 (WP_013906927.1, 124 aa)
- PanC, Pantothenate synthetase (pantoate--beta-alanine ligase, AMP-forming) (COG0414; EC 6.3.2.1): THEIN_RS01525 (WP_013906928.1, 281 aa)
- CoaBC, Phosphopantothenoylcysteine synthetase (COG0452; EC 4.1.1.36;EC 6.3.2.5): THEIN_RS05885 (WP_013907766.1, 401 aa)
- CoaD, Phosphopantetheine adenylyltransferase (COG0669; EC 2.7.7.3): THEIN_RS06145 (WP_013907817.1, 167 aa)
- CoaE, Dephospho-CoA kinase (COG0237; EC 2.7.1.24): THEIN_RS09535 (WP_013908465.1, 195 aa)
Not found in this genome: PanE (COG1893), GadA (COG0076), aPPS (COG1701), CoaA (COG1072), PanK (COG5146), PoK (COG1829), CAB4 (COG1019)
